Organism: Digitaria exilis
Source: MapMan bin assignment (PLAZA 5.0)

Substrate-to-CDC48 bridging factor (2):
Dexi9A01G0031170, Dexi9B01G0030040

MapMan bin: Protein homeostasis > ubiquitin-proteasome system > membrane-associated protein degradation > lipid droplet-associated protein degradation (LDAD)
Identifier: 19.2.4.4
Parent bin: Protein homeostasis > ubiquitin-proteasome system > membrane-associated protein degradation
Child terms with annotated genes: Protein homeostasis > ubiquitin-proteasome system > membrane-associated protein degradation > lipid droplet-associated protein degradation (LDAD) > substrate-to-CDC48 bridging factor (PUX10) (2)
